Glutamine biosynthesis in Brachyspira intermedia PWSA

Genome GCF_000223215.1 (Spirochaetota); 2 of 6 orthologous groups present.

- GdhA, Glutamate dehydrogenase (COG0334; EC 1.4.1.2;EC 1.4.1.4): BINT_RS08695 (WP_014488200.1, 450 aa), BINT_RS11455 (WP_014488743.1, 354 aa)
  L-glutamate + NAD(+) + H2O = 2-oxoglutarate + NH4(+) + NADH + H(+); L-glutamate + NADP(+) + H2O = 2-oxoglutarate + NH4(+) + NADPH + H(+)
- GltD, NADPH-dependent glutamate synthase small chain (COG0493; EC 1.4.1.13): BINT_RS03110 (WP_041177214.1, 466 aa), BINT_RS09550 (WP_014488369.1, 989 aa)
  2 L-glutamate + NADP(+) = L-glutamine + 2-oxoglutarate + NADPH + H(+)
Not found in this genome: GlnA (COG0174), GltB1 (COG0067), GltB2 (COG0069), GltB3 (COG0070)
